Organism: Variovorax paradoxus B4, genome GCF_000463015.1 (Betaproteobacteria); 7 of 7 orthologous groups of one pathway present.

- SsuD, Pyrimidine monooxygenase RutA (COG2141; EC 1.14.99.46): VAPA_RS02305 (WP_021005156.1, 328 aa), VAPA_RS03510 (WP_021005395.1, 366 aa), VAPA_RS12675 (WP_021007169.1, 389 aa), VAPA_RS19690 (WP_021008520.1, 369 aa), VAPA_RS24585 (WP_021012712.1, 370 aa), VAPA_RS29840 (WP_021003948.1, 363 aa)
  (1) uracil + FMNH2 + NADH + O2 = (Z)-3-ureidoacrylate + FMN + NAD(+) + H2O + H(+). (2) thymine + FMNH2 + NADH + O2 = (Z)-2-methylureidoacrylate + FMN + NAD(+) + H2O + H(+)
- PncA, Ureidoacrylate amidohydrolase (COG1335; EC 3.5.1.110): VAPA_RS01085 (WP_021004924.1, 240 aa), VAPA_RS01655 (WP_021005028.1, 233 aa), VAPA_RS01665 (WP_021005030.1, 223 aa), VAPA_RS02835 (WP_021005260.1, 209 aa), VAPA_RS03320 (WP_021005358.1, 277 aa), VAPA_RS04275 (WP_021005535.1, 204 aa), VAPA_RS07685 (WP_021006199.1, 203 aa), VAPA_RS10140 (WP_021006669.1, 217 aa), VAPA_RS10485 (WP_041946404.1, 200 aa), VAPA_RS11035 (WP_021006856.1, 199 aa), VAPA_RS11565 (WP_021006958.1, 200 aa), VAPA_RS17400 (WP_021008079.1, 176 aa), VAPA_RS24590 (WP_021012713.1, 263 aa), VAPA_RS24650 (WP_021012725.1, 234 aa), VAPA_RS31030 (WP_021004194.1, 227 aa), VAPA_RS31105 (WP_021004211.1, 287 aa), VAPA_RS32205 (WP_021004445.1, 217 aa)
  (1) (Z)-3-ureidoacrylate + H2O + H(+) = (Z)-3-aminoacrylate + NH4(+) + CO2. (2) (Z)-2-methylureidoacrylate + H2O + H(+) = (Z)-2-methylaminoacrylate + NH4(+) + CO2
- RidA, Enamine deaminase RidA (COG0251; EC 3.5.99.10): VAPA_RS06285 (WP_021005929.1, 129 aa), VAPA_RS13610 (WP_021007355.1, 166 aa), VAPA_RS13670 (WP_021007368.1, 129 aa), VAPA_RS14095 (WP_021007451.1, 343 aa), VAPA_RS17280 (WP_021008055.1, 152 aa), VAPA_RS19260 (WP_021008435.1, 117 aa), VAPA_RS24595 (WP_021012714.1, 130 aa), VAPA_RS25720 (WP_041946251.1, 132 aa), VAPA_RS26200 (WP_021013008.1, 154 aa), VAPA_RS27420 (WP_021003464.1, 115 aa), VAPA_RS28545 (WP_021003687.1, 135 aa), VAPA_RS30355 (WP_021004056.1, 161 aa), VAPA_RS31950 (WP_230559115.1, 127 aa), VAPA_RS32350 (WP_021004474.1, 161 aa), VAPA_RS32475 (WP_021004498.1, 144 aa), VAPA_RS32925 (WP_021004586.1, 123 aa), VAPA_RS33185 (WP_021004638.1, 117 aa)
  (1) 2-iminobutanoate + H2O = 2-oxobutanoate + NH4(+). (2) 2-iminopropanoate + H2O = pyruvate + NH4(+)
- NfnB, Malonic semialdehyde reductase (COG0778; EC 1.1.1.298): VAPA_RS10895 (WP_041946081.1, 246 aa), VAPA_RS18870 (WP_021008361.1, 231 aa), VAPA_RS24605 (WP_021012716.1, 198 aa), VAPA_RS29020 (WP_021003782.1, 199 aa), VAPA_RS29180 (WP_041946673.1, 201 aa), VAPA_RS29290 (WP_080666891.1, 212 aa), VAPA_RS31380 (WP_021004270.1, 226 aa)
  3-hydroxypropanoate + NADP(+) = 3-oxopropanoate + NADPH + H(+)
- YdfG, 3-hydroxy acid dehydrogenase (COG4221; 1.1.1.298;EC 1.1.1.381): VAPA_RS04295 (WP_021005539.1, 252 aa), VAPA_RS06995 (WP_021006067.1, 250 aa), VAPA_RS07955 (WP_021006249.1, 235 aa), VAPA_RS14555 (WP_021007538.1, 254 aa), VAPA_RS19750 (WP_021008531.1, 201 aa), VAPA_RS20050 (WP_021008588.1, 260 aa), VAPA_RS20755 (WP_021008728.1, 298 aa), VAPA_RS30645 (WP_021004115.1, 250 aa)
  3-hydroxypropanoate + NADP(+) = 3-oxopropanoate + NADPH + H(+); L-allo-threonine + NADP(+) = aminoacetone + CO2 + NADPH
- RutF, NADH-flavin reductase (COG1853; EC 1.5.1.42): VAPA_RS00800 (WP_021004866.1, 169 aa), VAPA_RS03505 (WP_021005394.1, 182 aa), VAPA_RS04575 (WP_021005594.1, 207 aa), VAPA_RS06340 (WP_021005941.1, 207 aa), VAPA_RS24610 (WP_021012717.1, 180 aa), VAPA_RS28000 (WP_021003580.1, 189 aa), VAPA_RS29845 (WP_021003949.1, 311 aa), VAPA_RS35335 (WP_223262507.1, 174 aa)
  FMNH2 + NAD(+) = FMN + NADH + 2 H(+)
- UraA, Xanthine/uracil permease (COG2233): VAPA_RS00325 (WP_021004771.1, 428 aa), VAPA_RS20150 (WP_021008607.1, 495 aa)

Pathway or system: Pyrimidine degradation.
